A KEGG organism pathway
Organism: Legionella clemsonensis (Prokaryotes > Bacteria > other Gammaproteobacteria > Legionella)
Derived from the reference map by orthology, which does not show that the pathway is active here.

Reaction sequence 1
(1) L-Glutamate => gamma-L-Glutamyl-L-cysteine. ATP + L-Glutamate + L-Cysteine <=> ADP + Orthophosphate + gamma-L-Glutamyl-L-cysteine (R00894, EC 6.3.2.2). Catalysed by glutamate---cysteine ligase: clem_11150; glutamate---cysteine ligase / carboxylate-amine ligase: ybdK_1 (clem_00010), ybdK_2 (clem_09780).
(2) gamma-L-Glutamyl-L-cysteine => Glutathione. ATP + gamma-L-Glutamyl-L-cysteine + Glycine <=> ADP + Orthophosphate + Glutathione (R00497, EC 6.3.2.3). Catalysed by glutathione synthase: gshB (clem_11145).

Further reactions
- 5-Oxoproline => L-Glutamate. ATP + 5-Oxoproline + 2 H2O <=> ADP + Orthophosphate + L-Glutamate (R00251, EC 3.5.2.9). Catalysed by 5-oxoprolinase (ATP-hydrolysing): apc3 (clem_01290).
- NADPH + Glutathione disulfide => NADP+ + Glutathione. 2 Glutathione + NADP+ <=> Glutathione disulfide + NADPH + H+ (R00115, EC 1.8.1.7). Catalysed by glutathione reductase (NADPH): gor (clem_12895).
- Glutathione => Glutathione disulfide. Hydrogen peroxide + 2 Glutathione <=> Glutathione disulfide + 2 H2O (R00274, EC 1.11.1.9). Catalysed by glutathione peroxidase: gpx1 (clem_09175).
- Glutathione => Cys-Gly + L-Glutamate. Glutathione + H2O <=> Cys-Gly + L-Glutamate (R00494, EC 3.4.19.13). Catalysed by gamma-glutamyltranspeptidase / glutathione hydrolase: ggt (clem_01785).
- Cys-Gly => Glycine + L-Cysteine. Cys-Gly + H2O <=> L-Cysteine + Glycine (R00899, EC 3.4.11.1, 3.4.11.2). Catalysed by leucyl aminopeptidase: pepA (clem_10675), pepB (clem_10705); aminopeptidase N: pepN (clem_01315).
- Glutathione + L-Amino acid => (5-L-Glutamyl)-L-amino acid + Cys-Gly. Glutathione + L-Amino acid <=> Cys-Gly + (5-L-Glutamyl)-L-amino acid (R01262, EC 2.3.2.2). Catalysed by gamma-glutamyltranspeptidase / glutathione hydrolase: ggt.
- RX + Glutathione => R-S-Glutathione. RX + Glutathione <=> Halide + R-S-Glutathione (R03522, EC 2.5.1.18). Catalysed by glutathione S-transferase: gstA (clem_04575).
- R-S-Glutathione => R-S-Cysteinylglycine + L-Glutamate. R-S-Glutathione + H2O <=> R-S-Cysteinylglycine + L-Glutamate (R03916, EC 2.3.2.2). Catalysed by gamma-glutamyltranspeptidase / glutathione hydrolase: ggt.
- R-S-Cysteinylglycine => S-Substituted L-cysteine + Glycine. R-S-Cysteinylglycine + H2O <=> S-Substituted L-cysteine + Glycine (R04951, EC 3.4.11.1, 3.4.11.2). Catalysed by leucyl aminopeptidase: pepA, pepB; aminopeptidase N: pepN.
- NADP+ => NADPH. Isocitrate + NADP+ <=> 2-Oxoglutarate + CO2 + NADPH + H+ (R00267, EC 1.1.1.42). Catalysed by isocitrate dehydrogenase: icd (clem_09085).
- NADP+ => NADPH. beta-D-Glucose 6-phosphate + NADP+ <=> D-Glucono-1,5-lactone 6-phosphate + NADPH + H+ (R02736, EC 1.1.1.363, 1.1.1.49). Catalysed by glucose-6-phosphate 1-dehydrogenase: zwf (clem_07325).
- Putrescine => Spermidine. S-Adenosylmethioninamine + Putrescine <=> 5'-Methylthioadenosine + Spermidine (R01920, EC 2.5.1.16). Catalysed by spermidine synthase: clem_07650.
- Cadaverine => Aminopropylcadaverine. S-Adenosylmethioninamine + Cadaverine <=> 5'-Methylthioadenosine + Aminopropylcadaverine (R08359, EC 2.5.1.16). Catalysed by spermidine synthase: clem_07650.

The pathway described above: Glutathione metabolism - Legionella clemsonensis
KEGG pathway lcd00480
Class: Metabolism > Metabolism of other amino acids

Modules complete in this genome
- Glutathione biosynthesis, glutamate => glutathione (M00118)
